Malonyl-CoA biosynthesis in Hirundo rustica rustica

Class: Lipid metabolism. Proteins placed by automatic annotation (unreviewed entries).

Other members. Genes: DUI87_17372 (A0A3M0JY45), DUI87_12324 (A0A3M0KBP2)
